Polyketide sugar unit biosynthesis - Sphingobacterium multivorum
KEGG pathway smui00523
Organism: Sphingobacterium multivorum (Prokaryotes > Bacteria > Bacteroidota > Sphingobacterium)
Genes are placed on KEGG's reference pathway by orthology. The organism may not use every step.
Class: Metabolism > Metabolism of terpenoids and polyketides

dTDP-L-Rha biosynthesis, Glc-1P => dTDP-L-Rha (module M00793, complete in this genome):
1) D-Glucose 1-phosphate => dTDP-glucose. dTTP + D-Glucose 1-phosphate <=> Diphosphate + dTDP-glucose (R02328, EC 2.7.7.24). Catalysed by glucose-1-phosphate thymidylyltransferase: rfbA (I6J00_17835).
2) dTDP-glucose => dTDP-4-oxo-6-deoxy-D-glucose. dTDP-glucose <=> dTDP-4-oxo-6-deoxy-D-glucose + H2O (R06513, EC 4.2.1.46). Catalysed by dTDP-glucose 4,6-dehydratase: rfbB (I6J00_17820), I6J00_18940.
3) dTDP-4-oxo-6-deoxy-D-glucose <=> dTDP-4-dehydro-beta-L-rhamnose (R06514, EC 5.1.3.13). Catalysed by dTDP-4-dehydrorhamnose 3,5-epimerase: rfbC (I6J00_17825).
4) dTDP-4-dehydro-beta-L-rhamnose => dTDP-L-rhamnose. dTDP-L-rhamnose + NADP+ <=> dTDP-4-dehydro-beta-L-rhamnose + NADPH + H+ (R02777, EC 1.1.1.133). Catalysed by dTDP-4-dehydrorhamnose reductase: rfbD (I6J00_17830), I6J00_21085.

Modules complete in this genome:
dTDP-L-Rha biosynthesis, Glc-1P => dTDP-L-Rha (M00793)
